One subsystem of EMBL GEMs Natranaerobius trueperi DSM 18760, a genome-scale metabolic model of Natranaerobius trueperi DSM 18760: 3 reactions and 2 genes.
The model file names no subsystems; reactions are grouped by the subsystem or pathway that their identifiers have in BiGG, VMH, KEGG or MetaCyc, so a group may be only a fragment of its pathway.

1. HSDx, EC 1.1.1.3
   L-Homoserine + NAD+ ⇌ L-Aspartate 4-semialdehyde + H+ + NADH  (cytosol)

2. L-allo-Threonine Aldolase, EC 4.1.2.5
   L-Allo-threonine → Acetaldehyde + Glycine  (cytosol)
   Genes: WP_089022505.1

3. Threonine aldolase, EC 4.1.2.5
   L-Threonine → Acetaldehyde + Glycine  (cytosol)
   Genes: WP_089022505.1 or WP_089022752.1

Genes: WP_089022505.1, WP_089022752.1

Subsystem: Glycine, serine, alanine, and threonine metabolism